Protoporphyrin-IX biosynthesis in Gulosibacter chungangensis

Class: Porphyrin-containing compound metabolism. Proteins placed by automatic annotation (unreviewed entries).

Sub-pathway: 5-aminolevulinate from L-glutamyl-tRNA(Glu)
Step 1 of 2: glutamyl-tRNA reductase (EC 1.2.1.70). Genes: hemA (F8O05_13350, A0A7J5B8S8)
  (S)-4-amino-5-oxopentanoate + tRNA(Glu) + NADP(+) = L-glutamyl-tRNA(Glu) + NADPH + H(+) [RHEA:12344]
Step 2 of 2: glutamate-1-semialdehyde 2,1-aminomutase (EC 5.4.3.8). Genes: hemL (F8O05_13380, A0A7J5B7W3)
  (S)-4-amino-5-oxopentanoate = 5-aminolevulinate [RHEA:14265]

Sub-pathway: coproporphyrinogen-III from 5-aminolevulinate
Step 1 of 4: porphobilinogen synthase (EC 4.2.1.24). Genes: hemB (F8O05_13375, A0A7J5B7Y5)
  2 5-aminolevulinate = porphobilinogen + 2 H2O + H(+) [RHEA:24064]
Step 3 of 4: uroporphyrinogen-III synthase (EC 4.2.1.75). Genes: F8O05_13370 (A0A7J5B850), F8O05_01775 (A0A7J5BHB4)
  hydroxymethylbilane = uroporphyrinogen III + H2O [RHEA:18965]
Step 4 of 4: uroporphyrinogen decarboxylase (EC 4.1.1.37). Genes: hemE (F8O05_13355, A0A7J5B801)
  uroporphyrinogen III + 4 H(+) = coproporphyrinogen III + 4 CO2 [RHEA:19865]
